Organism: Rugamonas fusca. Proteins placed by automatic annotation (unreviewed entries).

Sub-pathway: pyridoxal 5'-phosphate from pyridoxine 5'-phosphate
Step 1 of 1: pyridoxal 5'-phosphate synthase (EC 1.4.3.5). Genes: pdxH (H3H36_16245, A0A7W2EJ74)
  pyridoxine 5'-phosphate + O2 = pyridoxal 5'-phosphate + H2O2 [RHEA:15149]
  pyridoxamine 5'-phosphate + O2 + H2O = pyridoxal 5'-phosphate + H2O2 + NH4(+) [RHEA:15817]

Pathway: pyridoxal 5'-phosphate salvage (cofactor metabolism) in Rugamonas fusca.
